EMBL GEMs Cobetia crustatorum JO1: Methionine Metabolism
Organism: Cobetia crustatorum JO1
14 reactions and 11 genes.
The model file names no subsystems; reactions are grouped by the subsystem or pathway that their identifiers have in BiGG, VMH, KEGG or MetaCyc, so a group may be only a fragment of its pathway.

1. Homoserine O trans acetylase, EC 2.3.1.31
   Acetyl-CoA + L-Homoserine <=> CoA + O Acetyl L homoserine  (cytosol)
   Genes: WP_024952169.1 and WP_024952170.1

2. Metb1, EC 2.5.1.48
   L-Cysteine + O Acetyl L homoserine => Acetate + L-Cystathionine + H+  (cytosol)

3. Cystathionine b-lyase, EC 4.4.1.8
   L-Cystathionine + H2O => L-Homocysteine + Ammonium + Pyruvate  (cytosol)
   Genes: WP_024953177.1

4. Adenosylhomocysteinase, EC 3.3.1.1
   S-Adenosyl-L-homocysteine + H2O <=> Adenosine + L-Homocysteine  (cytosol)

5. Homocysteine S-methyltransferase, EC 2.1.1.10
   S-Adenosyl-L-methionine + L-Homocysteine => S-Adenosyl-L-homocysteine + H+ + L-Methionine  (cytosol)
   Genes: WP_024952201.1 or WP_084488046.1

6. S-adenosylhomocysteine nucleosidase, EC 3.2.2.9
   S-Adenosyl-L-homocysteine + H2O => Adenine + S-Ribosyl-L-homocysteine  (cytosol)
   Genes: WP_024951903.1

7. Methionine adenosyltransferase, EC 2.5.1.6
   ATP + H2O + L-Methionine => S-Adenosyl-L-methionine + Phosphate + Diphosphate  (cytosol)

8. Methionine oxidation (spontaneous)
   Hydrogen peroxide + L-Methionine => H2O + L-Methionine Sulfoxide  (cytosol)
   Genes: none (spontaneous)

9. L-methionine-S-oxide reductase, EC 1.8.4.14
   L-Methionine Sulfoxide + Reduced thioredoxin => H2O + L-Methionine + Oxidized thioredoxin  (cytosol)
   Genes: WP_024951074.1 or (WP_024951262.1 and WP_024952730.1)

10. Methionine oxidation 2 (spontaneous)
   Hydrogen peroxide + L-Methionine => H2O + L-methionine-R-sulfoxide  (cytosol)
   Genes: none (spontaneous)

11. L-methionine-R-sulfoxide reductase, EC 1.8.4.14
   L-methionine-R-sulfoxide + Reduced thioredoxin => H2O + L-Methionine + Oxidized thioredoxin  (cytosol)
   Genes: WP_024951074.1 or WP_024953143.1 or (WP_024951074.1 and WP_024951262.1) or (WP_024951262.1 and WP_024953143.1)

12. Homocysteine Methyltransferase, EC 2.1.1.10
   L-Homocysteine + S-Methyl-L-methionine => H+ + 2 L-Methionine  (cytosol)
   Genes: WP_024952201.1

13. Methionine synthase, EC 2.1.1.13
   5-Methyltetrahydrofolate + L-Homocysteine => H+ + L-Methionine + 5,6,7,8-Tetrahydrofolate  (cytosol)
   Genes: WP_024952625.1

14. METS, EC 2.1.1.13
   5-Methyltetrahydrofolate + L-Homocysteine => L-Methionine + 5,6,7,8-Tetrahydrofolate  (cytosol)
   Genes: WP_024952625.1